A KEGG organism pathway
Organism: Serratia bockelmannii K-L0007
Projected from a reference pathway through KEGG orthologs, so not all of it need apply to this organism.
Only part of this genome's gene assignments is listed here.

## Reaction sequence 1
1. Carbamoyl phosphate + L-Ornithine => L-Citrulline. Carbamoyl phosphate + L-Ornithine <=> Orthophosphate + L-Citrulline (R01398, EC 2.1.3.3). Catalysed by ornithine carbamoyltransferase: argF (ACSJLU_000496).
2. L-Citrulline + L-Aspartate => N-(L-Arginino)succinate. ATP + L-Citrulline + L-Aspartate <=> AMP + Diphosphate + N-(L-Arginino)succinate (R01954, EC 6.3.4.5). Catalysed by argininosuccinate synthase: ACSJLU_004791.
3. N-(L-Arginino)succinate => L-Arginine + Fumarate. N-(L-Arginino)succinate <=> Fumarate + L-Arginine (R01086, EC 4.3.2.1). Catalysed by argininosuccinate lyase: argH (ACSJLU_004790).

## Reaction sequence 2 (genes listed for only part of it)
1. L-Glutamate => N-Acetyl-L-glutamate. Acetyl-CoA + L-Glutamate <=> CoA + N-Acetyl-L-glutamate (R00259, EC 2.3.1.1). Catalysed by amino-acid N-acetyltransferase: argA (ACSJLU_003955).
2. N-Acetyl-L-glutamate => N-Acetyl-L-glutamate 5-phosphate. ATP + N-Acetyl-L-glutamate <=> ADP + N-Acetyl-L-glutamate 5-phosphate (R02649, EC 2.7.2.8). Catalysed by acetylglutamate kinase: argB (ACSJLU_004792).
3. N-Acetyl-L-glutamate 5-phosphate => N-Acetyl-L-glutamate 5-semialdehyde. N-Acetyl-L-glutamate 5-semialdehyde + Orthophosphate + NADP+ <=> N-Acetyl-L-glutamate 5-phosphate + NADPH + H+ (R03443, EC 1.2.1.38). Catalysed by N-acetyl-gamma-glutamyl-phosphate reductase: argC (ACSJLU_004793).
4. N-Acetyl-L-glutamate 5-semialdehyde => N-Acetylornithine. Reaction R02283.
5. N-Acetylornithine + Carbamoyl phosphate => N-Acetyl-L-citrulline. Reaction R07245.
6. N-Acetyl-L-citrulline => L-Citrulline. N-Acetyl-L-citrulline + H2O <=> Acetate + L-Citrulline (R09107, EC 3.5.1.16). Catalysed by acetylornithine deacetylase: argE (ACSJLU_004794).
7. L-Citrulline + L-Aspartate => N-(L-Arginino)succinate. Reaction R01954 (ACSJLU_004791), as in step 2 of reaction sequence 1.
8. N-(L-Arginino)succinate => L-Arginine + Fumarate. Reaction R01086 (argH), as in step 3 of reaction sequence 1.

## Further reactions
* L-Glutamine => Carbamoyl phosphate. 2 ATP + L-Glutamine + HCO3- + H2O <=> 2 ADP + Orthophosphate + L-Glutamate + Carbamoyl phosphate (R00575, EC 6.3.5.5). Catalysed by carbamoyl-phosphate synthase large subunit: carB (ACSJLU_000694); carbamoyl-phosphate synthase small subunit: carA (ACSJLU_000693).
* N-Acetylornithine => L-Ornithine. N-Acetylornithine + H2O <=> Acetate + L-Ornithine (R00669, EC 3.5.1.16). Catalysed by acetylornithine deacetylase: argE.
* L-Glutamate <=> Ammonia. L-Glutamate + NADP+ + H2O <=> 2-Oxoglutarate + Ammonia + NADPH + H+ (R00248, EC 1.4.1.4). Catalysed by glutamate dehydrogenase (NADP+): gdhA (ACSJLU_004724).
* L-Glutamine => Ammonia. L-Glutamine + H2O <=> L-Glutamate + Ammonia (R00256, EC 3.5.1.2, 6.3.5.5). Catalysed by glutaminase: glsB (ACSJLU_004205); carbamoyl-phosphate synthase large subunit: carB; carbamoyl-phosphate synthase small subunit: carA.
* Urea-1-carboxylate => CO2. Urea-1-carboxylate + H2O <=> 2 CO2 + 2 Ammonia (R00005, EC 3.5.1.54). Catalysed by allophanate hydrolase: atzF (ACSJLU_001373).

Name of this pathway: Arginine biosynthesis - Serratia bockelmannii K-L0007
KEGG pathway sboc00220
Class: Metabolism > Amino acid metabolism

## Modules complete in this genome
* Arginine biosynthesis, ornithine => arginine (M00844)
